Urea degradation in Insolitispirillum peregrinum

Class: Nitrogen metabolism. Proteins placed by automatic annotation (unreviewed entries).

Sub-pathway: CO(2) and NH(3) from urea (urease route)
Step 1 of 1: urease (EC 3.5.1.5). Genes: ureC (SAMN05421779_10365, A0A1N7L2A5), ureB (SAMN05421779_10367, A0A1N7L2D7), ureA (SAMN05421779_10368, A0A1N7L2N0)
  urea + 2 H2O + H(+) = hydrogencarbonate + 2 NH4(+) [RHEA:20557]
